Fatty acid biosynthesis in Salix dunnii

Class: Lipid metabolism. Proteins placed by automatic annotation (unreviewed entries).

Member: beta-ketoacyl-[acyl-carrier-protein] synthase III (EC 2.3.1.180). Genes: SADUNF_Sadunf01G0096800 (A0A835NAU1)
  malonyl-[ACP] + acetyl-CoA + H(+) = 3-oxobutanoyl-[ACP] + CO2 + CoA [RHEA:12080]
Member: 3-oxoacyl-[acyl-carrier-protein] reductase (EC 1.1.1.100). Genes: SADUNF_Sadunf10G0050400 (A0A835JV29), SADUNF_Sadunf08G0147300 (A0A835JXD0)
  a (3R)-hydroxyacyl-[ACP] + NADP(+) = a 3-oxoacyl-[ACP] + NADPH + H(+) [RHEA:17397]
Member: very-long-chain 3-oxoacyl-CoA synthase (EC 2.3.1.199). Genes: SADUNF_Sadunf16G0126900 (A0A835JAT3), SADUNF_Sadunf15G0112700 (A0A835JBS5), SADUNF_Sadunf13G0012600 (A0A835JFW0), SADUNF_Sadunf14G0075300 (A0A835JI69), SADUNF_Sadunf13G0095500 (A0A835JK03), SADUNF_Sadunf13G0095700 (A0A835JLD0), SADUNF_Sadunf10G0092600 (A0A835JMZ4), SADUNF_Sadunf10G0165000 (A0A835JQX1), SADUNF_Sadunf10G0086100 (A0A835JR15), SADUNF_Sadunf09G0095000 (A0A835JR92), SADUNF_Sadunf10G0085900 (A0A835JSW7), SADUNF_Sadunf10G0086000 (A0A835JVH6), SADUNF_Sadunf05G0161300 (A0A835K900), SADUNF_Sadunf18G0025000 (A0A835MII4), SADUNF_Sadunf19G0093100 (A0A835MLD2), SADUNF_Sadunf08G0130500 (A0A835MUX8), SADUNF_Sadunf13G0081000 (A0A835MUZ2), SADUNF_Sadunf06G0061600 (A0A835MWG6), SADUNF_Sadunf04G0110900 (A0A835MZA1), SADUNF_Sadunf09G0018500 (A0A835MZH8), SADUNF_Sadunf06G0171400 (A0A835N120), SADUNF_Sadunf02G0038400 (A0A835N668), SADUNF_Sadunf01G0172500 (A0A835NBM9), SADUNF_Sadunf02G0149000 (A0A835TI77)
  a very-long-chain acyl-CoA + malonyl-CoA + H(+) = a very-long-chain 3-oxoacyl-CoA + CO2 + CoA [RHEA:32727]
Member: very-long-chain (3R)-3-hydroxyacyl-CoA dehydratase (EC 4.2.1.134). Genes: SADUNF_Sadunf16G0127800 (A0A835J9F6), SADUNF_Sadunf07G0009600 (A0A835JY74)
  a very-long-chain (3R)-3-hydroxyacyl-CoA = a very-long-chain (2E)-enoyl-CoA + H2O [RHEA:45812]
Other members. Genes: SADUNF_Sadunf17G0090100 (A0A835JAK4), SADUNF_Sadunf19G0063300 (A0A835MCN5), SADUNF_Sadunf04G0071200 (A0A835N0K9)
